heme a biosynthesis

Organism: Quercus suber
Source: CorkoakCyc enzyme list, placed on PMN pathways by enzyme name (computationally predicted pathway/genome database)

Reaction steps:
1. protoheme + (2E,6E)-farnesyl diphosphate + H2O => ferroheme o + diphosphate (EC 2.5.1.141; HEMEOSYN-RXN)
   enzyme: heme o biosynthesis, encoded by LOC111989267, LOC112004575, LOC111991322
2. ferroheme o + H2O + an oxidized electron carrier => ferroheme i + a reduced two electron carrier (RXN-18428)
   enzyme: heme a synthase, encoded by LOC112005981, LOC112006357, LOC112028882, LOC112013515, LOC112015394
3. ferroheme i + H2O + an oxidized electron carrier => hydroxyferroheme i + a reduced two electron carrier (RXN-18430)
   enzyme: heme a synthase, encoded by LOC112005981, LOC112006357, LOC112028882, LOC112013515, LOC112015394
4. hydroxyferroheme i => ferroheme a + H2O (RXN-18431; spontaneous)

Genes (8): LOC111989267, LOC112004575, LOC111991322, LOC112005981, LOC112006357, LOC112028882, LOC112013515, LOC112015394

Identifier: PWY-7856
Pathway class: Heme Biosynthesis
Linked pathways: protoheme -> heme b biosynthesis II (oxygen-independent) -> heme b biosynthesis I (aerobic)
Evidence in the reference record: experimental
